Organism: Sphaerobacter thermophilus DSM 20745, genome GCF_000024985.1 (Other_Bacteria); 11 of 11 orthologous groups of one pathway present.

- PrsA, Phosphoribosylpyrophosphate synthetase (COG0462; EC 2.7.6.1): STHE_RS04070 (WP_012871298.1, 312 aa), STHE_RS11135 (WP_012872683.1, 324 aa)
- HisG, ATP phosphoribosyltransferase (COG0040; EC 2.4.2.17): STHE_RS08480 (WP_012872156.1, 341 aa)
- HisI2, Phosphoribosyl-ATP pyrophosphohydrolase (COG0140; EC 3.6.1.31): STHE_RS09445 (WP_012872348.1, 228 aa)
- HisI1, Phosphoribosyl-AMP cyclohydrolase (COG0139; EC 3.5.4.19): STHE_RS09445 (WP_012872348.1, 228 aa)
- HisA, Phosphoribosylformimino-5-aminoimidazole carboxamide ribonucleotide (ProFAR) isomerase (COG0106; EC 5.3.1.16): STHE_RS04615 (WP_012871404.1, 254 aa)
- HisF, Imidazole glycerol-phosphate, synthase subunit (COG0107; EC 4.3.2.10): STHE_RS04625 (WP_012871406.1, 254 aa)
- HisH, Imidazole glycerol-phosphate synthase, glutamine amidotransferase subunit (COG0118; EC 4.3.2.10): STHE_RS04610 (WP_012871403.1, 204 aa)
- HisB2, Imidazole glycerol-phosphate dehydratase (COG0131; EC 4.2.1.19): STHE_RS02130 (WP_012870919.1, 201 aa)
- HisB1/GmhB, Histidinol phosphatase, HAD superfamily (COG0241; EC 3.1.3.15): STHE_RS00200 (WP_012870529.1, 214 aa)
- HIS2, Histidinol phosphatase, PHP family (COG1387; EC 3.1.3.15): STHE_RS00390 (WP_169308165.1, 271 aa), STHE_RS06540 (WP_012871781.1, 223 aa), STHE_RS06545 (WP_012871782.1, 554 aa)
- HisD, Histidinol dehydrogenase (COG0141; EC 1.1.1.23): STHE_RS08485 (WP_012872157.1, 447 aa)

Pathway or system: Histidine biosynthesis.
